serotonin and melatonin biosynthesis

Organism: Cucumis sativus
Source: CucumberCyc enzyme list, placed on PMN pathways by enzyme name (computationally predicted pathway/genome database)

Steps:
1. (6R)-L-erythro-5,6,7,8-tetrahydrobiopterin + L-tryptophan + dioxygen => 5-hydroxy-L-tryptophan + 4a-hydroxy-L-erythro-5,6,7,8-tetrahydrobiopterin (EC 1.14.16.4; TRYPTOPHAN-5-MONOOXYGENASE-RXN)
   no enzyme is linked to this step in the database
2. 5-hydroxy-L-tryptophan + H+ => serotonin + CO2 (EC 4.1.1.28; RXN3DJ-170)
   no enzyme is linked to this step in the database
3. acetyl-CoA + serotonin => H+ + coenzyme A + N-acetyl-serotonin (EC 2.3.1.87; RXN3DJ-35528)
   no enzyme is linked to this step in the database
4. S-adenosyl-L-methionine + N-acetyl-serotonin => H+ + S-adenosyl-L-homocysteine + melatonin (EC 2.1.1.4; ACETYLSEROTONIN-O-METHYLTRANSFERASE-RXN)
   enzyme: hydroxyindole O-methyltransferase, encoded by Cucsa.099180, Cucsa.099190, Cucsa.099210, Cucsa.099220

Genes (4): Cucsa.099180, Cucsa.099190, Cucsa.099210, Cucsa.099220

Identifier: PWY-6030
Pathway class: Hormone, Neurotransmitter, and Signaling Molecule Biosynthesis
Evidence in the reference record: computational

Summary (from the reference record of this pathway):
Background Serotonin and melatonin are both derived from the amino acid L-tryptophan. Serotonin is a monoamine neurotransmitter found in the CNS and gut. In the CNS, it is causally involved in the regulation of mood, sleep, appetite, memory and learning [PMID 16615082]. Modulation of serotonin at synapses is the modus operandi of several classes of antidepressants. Serotonin in the periphery is expressed in the enterochromaffin cells of the gastrointestinal tract and regulates gut motility. Released from the enterochromaffin cells, it is taken up by platelets and plays a role in primary homeostasis and cell mediated immune responses [PMID 19630576]. Circulating serotonin derived from peripheral tissues is primarily metabolized in the liver to 5-hydroxyindole acetate, which is excreted in the urine, see serotonin degradation. Melatonin is a hormone regulating a number of different physiological functions including sleep induction, circadian rhythm, oxidative stress and immune response [PMID 9674691]. It is synthesized nocturnally in the pineal gland [PMID 20478436]. About this Pathway The biosynthesis of serotonin and melatonin utilize some common reactions starting from L-tryptophan. Tryptophan hydroxylase catalyzes the rate-limiting step of serotonin biosynthesis, the oxidation of L-tryptophan to 5-hydroxy-L-tryptophan [PMID 12379098]. The reaction, which occurs in the presence of molecular oxygen, requires tetrahydrobiopterin as a cofactor. Aromatic L-amino-acid decarboxylase is a pyridoxal 5-phosphate (PLP)-dependent enzyme that catalyzes the decarboxylation of 5-hydroxy-L-tryptophan to the indoleamine serotonin [PMID 1540578]. Serotonin N-acetyltransferase catalyzes the N-acetylation of serotonin to N-acetylserotonin, the rate-limiting step in melatonin synthesis. It is this enzyme which controls the circadian rhythm of melatonin production by the pineal gland. In all vertebrates, enzyme activity is highest at night time and activity decreases very rapidly upon exposure to light [PMID 9238858]. Rhythms in the mammalian pineal gland are set by afferent information derived from the endogenous clock in the hypothalamic suprachiasmatic nucleus (SCN). Acetylserotonin O-methyltransferase is the last enzyme of the melatonin biosynthesis pathway, catalyzing the transfer of a methyl group from S-adenosyl-L-methionine onto N-acetyl-serotonin, to produce melatonin. Melatonin levels are under strong genetic influence and have heterogeneous expression among individuals [PMID 21517957]. Abnormal melatonin synthesis has been reported as a risk factor for a variety of medical conditions, such as diabetes and psychiatric disorders [PMID 18516223].
